Sec pathway in Caldicellulosiruptor saccharolyticus DSM 8903

Genome GCF_000016545.1 (Clostridia); 8 of 9 orthologous groups present.

- SecA, Preprotein translocase subunit SecA (COG0653): CSAC_RS06705 (WP_011916862.1, 848 aa)
- SecB, Preprotein translocase subunit SecB (COG1952): CSAC_RS08560 (WP_011917214.1, 155 aa), CSAC_RS14165 (WP_011916184.1, 152 aa)
- SecE, Preprotein translocase subunit SecE (COG0690): CSAC_RS11150 (WP_011917718.1, 89 aa)
- SecG, Protein translocase subunit SecG (COG1314): CSAC_RS06665 (WP_011916854.1, 78 aa)
- SecY, Preprotein translocase subunit SecY (COG0201): CSAC_RS11480 (WP_011917772.1, 435 aa)
- Srp, Signal recognition particle GTPase Srp/Ffh (COG0541): CSAC_RS10875 (WP_011917671.1, 443 aa)
- FtsY, Signal recognition particle GTPase FtsY (COG0552): CSAC_RS08210 (WP_011917147.1, 300 aa)
- YidC, Membrane protein insertase Oxa1/YidC/SpoIIIJ (COG0706): CSAC_RS14075 (WP_011918255.1, 349 aa)
Not found in this genome: Oxa1 (COG1422)
